Propanoate degradation in Shewanella hanedai

Class: Organic acid metabolism. Proteins placed by automatic annotation (unreviewed entries).

Member: aconitate hydratase (EC 4.2.1.3); 2-methylisocitrate dehydratase (EC 4.2.1.99). Genes: acnB (FN961_22055, A0A553JI86)
  citrate = D-threo-isocitrate [RHEA:10336]
  (2S,3R)-3-hydroxybutane-1,2,3-tricarboxylate = 2-methyl-cis-aconitate + H2O [RHEA:17941]
Member: methylisocitrate lyase (EC 4.1.3.30). Genes: prpB (FN961_24155, A0A553JFR6)
  (2S,3R)-3-hydroxybutane-1,2,3-tricarboxylate = pyruvate + succinate [RHEA:16809]
